# Protein modification > phosphorylation > TKL protein kinase superfamily > LRR-XIII protein kinase families > protein kinase (LRR-XIIIb)

Organism: Sorghum bicolor
Source: MapMan bin assignment (PLAZA 5.0)

Genes assigned to this bin (3):
- LOC8069057 (LRR receptor-like serine/threonine-protein kinase ERL1)
- LOC8077321 (LRR receptor-like serine/threonine-protein kinase ERECTA)
- LOC8081937 (LRR receptor-like serine/threonine-protein kinase ERECTA)

Identifier: 18.4.1.13.2
Parent bin: Protein modification > phosphorylation > TKL protein kinase superfamily > LRR-XIII protein kinase families
